Tetrahydrofolate biosynthesis in Pandion haliaetus

Class: Cofactor biosynthesis. Proteins placed by automatic annotation (unreviewed entries).

Sub-pathway: 5,6,7,8-tetrahydrofolate from 7,8-dihydrofolate
Step 1 of 1: dihydrofolate reductase (EC 1.5.1.3). Genes: Dhfr (PANHAL_R05818, A0A7L2WCG9)
  (6S)-5,6,7,8-tetrahydrofolate + NADP(+) = 7,8-dihydrofolate + NADPH + H(+) [RHEA:15009]
